EMBL GEMs Streptococcus henryi DSM 19005: Tyrosine, Tryptophan, and Phenylalanine Metabolism
Organism: Streptococcus henryi DSM 19005
19 reactions and 22 genes.
The model file names no subsystems; reactions are grouped by the subsystem or pathway that their identifiers have in BiGG, VMH, KEGG or MetaCyc, so a group may be only a fragment of its pathway.

1. 3-deoxy-D-arabino-heptulosonate 7-phosphate synthetase (DDPA), EC 2.5.1.54
   D-Erythrose 4-phosphate + H2O + Phosphoenolpyruvate => 2-Dehydro-3-deoxy-D-arabino-heptonate 7-phosphate + Phosphate  (cytosol)
   Genes: WP_018165448.1

2. 3-dehydroquinate synthase (DHQS), EC 4.2.3.4
   2-Dehydro-3-deoxy-D-arabino-heptonate 7-phosphate => 3-Dehydroquinate + Phosphate  (cytosol)
   Genes: WP_018164404.1

3. 3-dehydroquinate dehydratase, irreversible (DHQTi), EC 4.2.1.10
   3-Dehydroquinate => 3-Dehydroshikimate + H2O  (cytosol)
   Genes: WP_018164402.1

4. Shikimate dehydrogenase (SHK3Dr), EC 1.1.1.282
   3-Dehydroshikimate + H+ + NADPH <=> NADP+ + Shikimate  (cytosol)
   Genes: WP_018164403.1

5. Shikimate kinase (SHKK), EC 2.7.1.71
   ATP + Shikimate => ADP + H+ + Shikimate 5-phosphate  (cytosol)
   Genes: WP_018163745.1

6. 3-phosphoshikimate 1-carboxyvinyltransferase (PSCVT), EC 2.5.1.19
   Phosphoenolpyruvate + Shikimate 5-phosphate <=> 5-O-(1-Carboxyvinyl)-3-phosphoshikimate + Phosphate  (cytosol)
   Genes: WP_018163744.1

7. Chorismate synthase (CHORS), EC 4.2.3.5
   5-O-(1-Carboxyvinyl)-3-phosphoshikimate => Chorismate + Phosphate  (cytosol)
   Genes: WP_018164405.1

8. Anthranilate synthase (ANS), EC 4.1.3.27
   Chorismate + L-Glutamine => Anthranilate + L-Glutamate + H+ + Pyruvate  (cytosol)
   Genes: WP_018165143.1 or (WP_018165174.1 and WP_018165175.1)

9. Anthranilate phosphoribosyltransferase (ANPRT), EC 2.4.2.18
   Anthranilate + 5-Phospho-alpha-D-ribose 1-diphosphate => Diphosphate + N-(5-Phospho-D-ribosyl)anthranilate  (cytosol)
   Genes: WP_018165176.1

10. Phosphoribosylanthranilate isomerase (irreversible) (PRAIi), EC 5.3.1.24
   N-(5-Phospho-D-ribosyl)anthranilate => 1-(2-Carboxyphenylamino)-1-deoxy-D-ribulose 5-phosphate  (cytosol)
   Genes: WP_018165178.1

11. Indole-3-glycerol-phosphate synthase (IGPS), EC 4.1.1.48
   1-(2-Carboxyphenylamino)-1-deoxy-D-ribulose 5-phosphate + H+ => C'-(3-Indolyl)-glycerol 3-phosphate + CO2 + H2O  (cytosol)
   Genes: WP_018165177.1

12. Tryptophan synthase (indoleglycerol phosphate) (TRPS1), EC 4.2.1.20
   C'-(3-Indolyl)-glycerol 3-phosphate + L-Serine => Glyceraldehyde 3-phosphate + H2O + L-Tryptophan  (cytosol)
   Genes: WP_018165179.1 or (WP_018165179.1 and WP_018165180.1)

13. Tryptophan synthase (indoleglycerol phosphate) (TRPS3), EC 4.2.1.20
   C'-(3-Indolyl)-glycerol 3-phosphate => Glyceraldehyde 3-phosphate + Indole  (cytosol)
   Genes: WP_018165180.1

14. Tryptophan synthase (indole) (TRPS2), EC 4.2.1.20
   Indole + L-Serine => H2O + L-Tryptophan  (cytosol)
   Genes: WP_018165179.1

15. Phenylalanine transaminase (PHETA1), EC 2.6.1.9
   2-Oxoglutarate + L-Phenylalanine <=> L-Glutamate + Phenylpyruvate  (cytosol)
   Genes: WP_018164373.1 or WP_018165335.1 or WP_018165705.1 or WP_026183219.1

16. Tyrosine transaminase (TYRTA), EC 2.6.1.1, 2.6.1.5, 2.6.1.57
   2-Oxoglutarate + L-Tyrosine <=> 3-(4-Hydroxyphenyl)pyruvate + L-Glutamate  (cytosol)
   Genes: WP_018165335.1 or WP_018165705.1 or WP_026183219.1

17. Chorismate mutase (CHORM), EC 5.4.99.5
   Chorismate => Prephenate  (cytosol)
   Genes: WP_018163740.1

18. Prephenate dehydrogenase (PPND), EC 1.3.1.12
   NAD+ + Prephenate => 3-(4-Hydroxyphenyl)pyruvate + CO2 + NADH  (cytosol)
   Genes: WP_018164406.1

19. Prephenate dehydratase (PPNDH), EC 4.2.1.91
   H+ + Prephenate => CO2 + H2O + Phenylpyruvate  (cytosol)
   Genes: WP_018163740.1 or WP_018163746.1